A KEGG organism pathway
Organism: Xiphophorus hellerii (green swordtail) (Eukaryotes > Animals > Fishes > other Teleostei)
Genes are placed on KEGG's reference pathway by orthology. The organism may not use every step.

Reaction sequence 1
(1) Uracil <=> 5,6-Dihydrouracil. 5,6-Dihydrouracil + NADP+ <=> Uracil + NADPH + H+ (R00978, EC 1.3.1.2). Catalysed by dihydropyrimidine dehydrogenase (NADP+): dpydb (116722177).
(2) 5,6-Dihydrouracil <=> 3-Ureidopropionate. 5,6-Dihydrouracil + H2O <=> 3-Ureidopropionate (R02269, EC 3.5.2.2). Catalysed by dihydropyrimidinase: dpys (116717961).
(3) 3-Ureidopropionate <=> beta-Alanine. 3-Ureidopropionate + H2O <=> beta-Alanine + CO2 + Ammonia (R00905, EC 3.5.1.6). Catalysed by beta-ureidopropionase: upb1 (116730496).
(4) New starting compound: Thymine => (R)-5,6-Dihydrothymine. (R)-5,6-Dihydrothymine + NADP+ <=> Thymine + NADPH + H+ (R01415, EC 1.3.1.2). Catalysed by dihydropyrimidine dehydrogenase (NADP+): dpydb.
(5) (R)-5,6-Dihydrothymine => (R)-3-Ureidoisobutyrate. (R)-5,6-Dihydrothymine + H2O <=> (R)-3-Ureidoisobutyrate (R03055, EC 3.5.2.2). Catalysed by dihydropyrimidinase: dpys.
(6) (R)-3-Ureidoisobutyrate => (R)-3-Amino-2-methylpropanoate. (R)-3-Ureidoisobutyrate + H2O <=> (R)-3-Amino-2-methylpropanoate + CO2 + Ammonia (R04666, EC 3.5.1.6). Catalysed by beta-ureidopropionase: upb1.

Reaction sequence 2 (genes listed for only part of it)
(1) Propanoyl-CoA <=> Propenoyl-CoA. Electron-transferring flavoprotein + Propanoyl-CoA <=> Reduced electron-transferring flavoprotein + Propenoyl-CoA (R04432, EC 1.3.8.1). Catalysed by butyryl-CoA dehydrogenase: acads (116724746). Alternatively: Propanoyl-CoA + Oxygen <=> Propenoyl-CoA + Hydrogen peroxide (R12356, EC 1.3.3.6). Catalysed by acyl-CoA oxidase: acox1 (116719789), acox3 (116732527).
(2) Propenoyl-CoA <=> 3-Hydroxypropionyl-CoA. 3-Hydroxypropionyl-CoA <=> Propenoyl-CoA + H2O (R03045, EC 4.2.1.17). Catalysed by enoyl-CoA hydratase: echs1 (116713694); enoyl-CoA hydratase / 3-hydroxyacyl-CoA dehydrogenase / 3,2-trans-enoyl-CoA isomerase: ehhadh (116722977); enoyl-CoA hydratase / long-chain 3-hydroxyacyl-CoA dehydrogenase: hadhab (116708744).
(3) 3-Hydroxypropionyl-CoA <=> 3-Hydroxypropanoate. 3-Hydroxypropanoate + CoA <=> 3-Hydroxypropionyl-CoA + H2O (R03158, EC 3.1.2.4). Catalysed by 3-hydroxyisobutyryl-CoA hydrolase: hibch (116722995).
(4) 3-Hydroxypropanoate <=> 3-Oxopropanoate. Reaction R01608. No gene is listed for this step.
(5) 3-Oxopropanoate => Acetyl-CoA. 3-Oxopropanoate + CoA + NAD+ <=> Acetyl-CoA + CO2 + NADH + H+ (R00705, EC 1.2.1.18, 1.2.1.27). Catalysed by malonate-semialdehyde dehydrogenase (acetylating) / methylmalonate-semialdehyde dehydrogenase: aldh6a1 (116709301), 116734418. Alternatively: 3-Oxopropanoate + CoA + NADP+ <=> Acetyl-CoA + CO2 + NADPH + H+ (R00706, EC 1.2.1.18). Catalysed by malonate-semialdehyde dehydrogenase (acetylating) / methylmalonate-semialdehyde dehydrogenase: aldh6a1, 116734418.

Further reactions
beta-Alanine <=> 3-Oxopropanoate. beta-Alanine + 2-Oxoglutarate <=> 3-Oxopropanoate + L-Glutamate (R00908, EC 2.6.1.19). Catalysed by 4-aminobutyrate aminotransferase / (S)-3-amino-2-methylpropionate transaminase: abat (116735756).
Carnosine => beta-Alanine + L-Histidine. Carnosine + H2O <=> beta-Alanine + L-Histidine (R01166, EC 3.4.13.18). Catalysed by cytosolic nonspecific dipeptidase: 116731800, cndp2 (116731801).
L-Aspartate => beta-Alanine. L-Aspartate <=> beta-Alanine + CO2 (R00489, EC 4.1.1.11, 4.1.1.15). Catalysed by glutamate decarboxylase: gad2 (116711816), 116722124, gad1 (116723269); sulfinoalanine decarboxylase / aspartate 1-decarboxylase: 116716970, 116716971, csad (116727662).
Malonyl-CoA => Acetyl-CoA. Malonyl-CoA <=> Acetyl-CoA + CO2 (R00233, EC 4.1.1.9). Catalysed by malonyl-CoA decarboxylase: mlycd (116730625).
Spermine => Spermidine + 3-Aminopropanal. Spermine + Oxygen + H2O <=> Spermidine + 3-Aminopropanal + Hydrogen peroxide (R09076, EC 1.5.3.16). Catalysed by spermine oxidase: smox (116719508).
3-Aminopropanal => beta-Alanine. 3-Aminopropanal + NAD+ + H2O <=> beta-Alanine + NADH + H+ (R00904, EC 1.2.1.3, 1.2.1.5). Catalysed by aldehyde dehydrogenase (NAD+): 116708208, 116708209, 116717076, aldh3a2b (116728983), aldh16a1 (116736062); aldehyde dehydrogenase (NAD(P)+): aldh3b4 (116730232), aldh3b1 (116735679); aldehyde dehydrogenase family 9 member A1: aldh9a1b (116721132), aldh9a1a.1 (116726383); aldehyde dehydrogenase family 7 member A1: aldh7a1 (116726093).
4-Aminobutyraldehyde => 4-Aminobutanoate. 4-Aminobutyraldehyde + NAD+ + H2O <=> 4-Aminobutanoate + NADH + H+ (R02549, EC 1.2.1.3). Catalysed by aldehyde dehydrogenase (NAD+): 116708208, 116708209, 116717076, aldh3a2b, aldh16a1; aldehyde dehydrogenase family 9 member A1: aldh9a1b, aldh9a1a.1; aldehyde dehydrogenase family 7 member A1: aldh7a1.
1,3-Diaminopropane => 3-Aminopropanal. 1,3-Diaminopropane + Oxygen + H2O <=> 3-Aminopropanal + Ammonia + Hydrogen peroxide (R03139, EC 1.4.3.21). Catalysed by primary-amine oxidase: aoc2 (116735864).

Compounds on the reference map, across all species
Acetyl-CoA; L-Aspartate; Malonyl-CoA; beta-Alanine; Propanoyl-CoA; Uracil; L-Histidine; 3-Oxopropanoate; Spermidine; 4-Aminobutanoate; Malonate; Carnosine; 5,6-Dihydrouracil; 4-Aminobutyraldehyde; Spermine; Propynoate; Pantothenate; Propenoyl-CoA; 1,3-Diaminopropane; 3-Hydroxypropanoate; N-Acetyl-beta-alanine; beta-Alanyl-N(pi)-methyl-L-histidine; beta-Alanyl-CoA; 3-Ureidopropionate; D-4'-Phosphopantothenate; Quinolinate; beta-Alanyl-L-arginine; beta-Alanyl-L-lysine; 3-Aminopropanal; 3-Hydroxypropionyl-CoA; beta-Nitropropanoate; 3-Aminopropiononitrile

The pathway described above: beta-Alanine metabolism - Xiphophorus hellerii (green swordtail)
KEGG pathway xhe00410
Class: Metabolism > Metabolism of other amino acids

Modules complete in this genome
Pyrimidine degradation, uracil => beta-alanine, thymine => 3-aminoisobutanoate (M00046)

Related pathways
Fatty acid biosynthesis; Pyrimidine metabolism; Alanine, aspartate and glutamate metabolism; Arginine and proline metabolism; Propanoate metabolism; Pantothenate and CoA biosynthesis
